Organism: Rosenbergiella nectarea. Proteins placed by automatic annotation (unreviewed entries).

Sub-pathway: FMN from riboflavin (ATP route)
Step 1 of 1: riboflavin kinase (EC 2.7.1.26); FAD synthase (EC 2.7.7.2). Genes: SAMN05216522_101426 (A0A1H9DX77)
  riboflavin + ATP = FMN + ADP + H(+) [RHEA:14357]
  FMN + ATP + H(+) = FAD + diphosphate [RHEA:17237]

Pathway: FMN biosynthesis (cofactor biosynthesis) in Rosenbergiella nectarea.
